TRNA-queuosine biosynthesis in Polaribacter aestuariivivens

Class: tRNA modification. Proteins placed by automatic annotation (unreviewed entries).

Member: tRNA-guanosine(34) preQ1 transglycosylase (EC 2.4.2.29). Genes: tgt (FDT66_12540, A0A5S3N2S4)
  7-aminomethyl-7-carbaguanine + guanosine(34) in tRNA = 7-aminomethyl-7-carbaguanosine(34) in tRNA + guanine [RHEA:24104]
Member: S-adenosylmethionine:tRNA ribosyltransferase-isomerase (EC 2.4.99.17). Genes: queA (FDT66_01970, A0A5S3NCJ3)
  7-aminomethyl-7-carbaguanosine(34) in tRNA + S-adenosyl-L-methionine = epoxyqueuosine(34) in tRNA + adenine + L-methionine + 2 H(+) [RHEA:32155]
